# Cobalamin transport and metabolism - Tissierella sp. MB52-C2
KEGG pathway tiz04980
Organism: Tissierella sp. MB52-C2 (Prokaryotes > Bacteria > other Bacillota > Tissierella)
Genes are placed on KEGG's reference pathway by orthology. The organism may not use every step.
Class: Organismal Systems > Digestive system

Interactions and regulation (reference wiring, genes placed by orthology)
- RBU61_01650 [MMAB]/RBU61_05800 [MMAB] activates Cob(II)alamin by binding.
- Cobamide coenzyme binds meaB.

Genes
- RBU61_01650: cob(I)yrinic acid a,c-diamide adenosyltransferase [K00798; EC 2.5.1.17]
- RBU61_05800: cob(I)yrinic acid a,c-diamide adenosyltransferase [K00798; EC 2.5.1.17]
- meaB (RBU61_01805): methylmalonyl Co-A mutase-associated GTPase MeaB [K07588; EC 3.6.5.-]
- RBU61_13845: homocysteine S-methyltransferase family protein [K00548; EC 2.1.1.13]
